One subsystem of EMBL GEMs Paracoccus alcaliphilus DSM 8512, a genome-scale metabolic model of Paracoccus alcaliphilus DSM 8512: 3 reactions and 2 genes.
The model file names no subsystems; reactions are grouped by the subsystem or pathway that their identifiers have in BiGG, VMH, KEGG or MetaCyc, so a group may be only a fragment of its pathway.

- ATP + Coenzyme A + Propionate (n-C3:0) -> AMP + Propanoyl-CoA + Diphosphate in the cytosol. Acetyl-CoA synthase (propionate) (EC 6.2.1.17), encoded by WP_090610236.1.
- ATP + Bicarbonate + Propanoyl-CoA -> ADP + H+ + (S)-Methylmalonyl-CoA + Phosphate in the cytosol. Propionyl-CoA carboxylase (EC 6.4.1.3), encoded by WP_090612956.1.
- Coenzyme A + Nicotinamide adenine dinucleotide + (S)-Methylmalonate semialdehyde -> CO2 + Nicotinamide adenine dinucleotide - reduced + Propanoyl-CoA in the cytosol. (S)-Methylmalonate semialdehyde:NAD+ oxidoreductase (CoA-propanoylating) (EC 1.2.1.27), no gene assigned.

Genes: WP_090610236.1, WP_090612956.1

Subsystem: Propanoate metabolism